Heme O biosynthesis in Edaphobacter modestus

Class: Porphyrin-containing compound metabolism. Proteins placed by automatic annotation (unreviewed entries).

Sub-pathway: heme O from protoheme
Step 1 of 1: heme o synthase (EC 2.5.1.141). Genes: ctaB (BDD14_1957, A0A4Q7YU00)
  heme b + (2E,6E)-farnesyl diphosphate + H2O = Fe(II)-heme o + diphosphate [RHEA:28070]
